GMP biosynthesis in Pelusios castaneus

Class: Purine metabolism. Proteins placed by automatic annotation (unreviewed entries).

Sub-pathway: GMP from XMP (L-Gln route)
Step 1 of 1: GMP synthase (glutamine-hydrolyzing) (EC 6.3.5.2). Genes: ENSPCEG00000013864.1 (A0A8C8SCS0)
  XMP + L-glutamine + ATP + H2O = GMP + L-glutamate + AMP + diphosphate + 2 H(+) [RHEA:11680]
